Organism: Aquimarina amphilecti. Proteins placed by automatic annotation (unreviewed entries).

Sub-pathway: L-glutamate 5-semialdehyde from L-glutamate
Step 1 of 2: glutamate 5-kinase (EC 2.7.2.11). Genes: proB (SAMN04487910_2544, A0A1H7QFH8)
  L-glutamate + ATP = L-glutamyl 5-phosphate + ADP [RHEA:14877]
Step 2 of 2: glutamate-5-semialdehyde dehydrogenase (EC 1.2.1.41). Genes: proA (SAMN04487910_2543, A0A1H7QHR8)
  L-glutamate 5-semialdehyde + phosphate + NADP(+) = L-glutamyl 5-phosphate + NADPH + H(+) [RHEA:19541]

Sub-pathway: L-proline from L-glutamate 5-semialdehyde
Step 1 of 1: pyrroline-5-carboxylate reductase (EC 1.5.1.2). Genes: proC (SAMN04487910_2541, A0A1H7QGH8)
  L-proline + NADP(+) = (S)-1-pyrroline-5-carboxylate + NADPH + 2 H(+) [RHEA:14109]
  L-proline + NAD(+) = (S)-1-pyrroline-5-carboxylate + NADH + 2 H(+) [RHEA:14105]

Not placed at a step:
Other members. Genes: SAMN04487910_0012 (A0A1H7FH98)

Pathway: L-proline biosynthesis (amino-acid biosynthesis) in Aquimarina amphilecti.
